MapMan bin: RNA processing > ribonuclease activities
Species: Ostreococcus lucimarinus
Database: MapMan bin assignment (Mercator4 X4, Ensembl Plants 39)
Identifier: 16.5
Parent bin: RNA processing
Child terms with annotated genes: RNA processing > ribonuclease activities > RNase P ribonuclease activities (8); RNA processing > ribonuclease activities > RNase Z endoribonuclease (3)

RNA processing > ribonuclease activities > RNase P ribonuclease activities (8):
- OSTLU_94166 (predicted protein)
- OSTLU_26376 (hypothetical protein)
- OSTLU_94165 (predicted protein)
- OSTLU_93613 (predicted protein)
- OSTLU_30614 (predicted protein)
- OSTLU_29136 (predicted protein)
- OSTLU_31306 (hypothetical protein)
- OSTLU_93614 (predicted protein)

RNA processing > ribonuclease activities > RNase Z endoribonuclease (3):
OSTLU_26345, OSTLU_86123, OSTLU_37507
